Mureine biosynthesis in Thermoleophilum album YS-3

Genome GCF_028867705.1 (Actinomycetota); 10 of 11 orthologous groups present.

- MurA, UDP-N-acetylglucosamine enolpyruvyl transferase (COG0766; EC 2.5.1.7): JDY09_RS04560 (WP_274717878.1, 464 aa)
  phosphoenolpyruvate + UDP-N-acetyl-alpha-D-glucosamine = UDP-N-acetyl-3-O-(1-carboxyvinyl)-alpha-D-glucosamine + phosphate
- MurB, UDP-N-acetylmuramate dehydrogenase (COG0812; 1.3.1.98): JDY09_RS03750 (WP_274717699.1, 838 aa)
  UDP-N-acetyl-alpha-D-muramate + NADP(+) = UDP-N-acetyl-3-O-(1-carboxyvinyl)-alpha-D-glucosamine + NADPH + H(+)
- MurC, UDP-N-acetylmuramate-alanine ligase (COG0773; EC 6.3.2.8): JDY09_RS03750 (WP_274717699.1, 838 aa)
  UDP-N-acetyl-alpha-D-muramate + L-alanine + ATP = UDP-N-acetyl-alpha-D-muramoyl-L-alanine + ADP + phosphate + H(+)
- MurD, UDP-N-acetylmuramoylalanine-D-glutamate ligase (COG0771; EC 6.3.2.9): JDY09_RS03735 (WP_274717695.1, 452 aa)
  UDP-N-acetyl-alpha-D-muramoyl-L-alanine + D-glutamate + ATP = UDP-N-acetyl-alpha-D-muramoyl-L-alanyl-D-glutamate + ADP + phosphate + H(+)
- MurE, UDP-N-acetylmuramyl tripeptide synthase (COG0769; EC 6.3.2.13): JDY09_RS03720 (WP_274717690.1, 487 aa), JDY09_RS05090 (WP_274715848.1, 487 aa)
  UDP-N-acetyl-alpha-D-muramoyl-L-alanyl-D-glutamate + meso-2,6-diaminopimelate + ATP = UDP-N-acetyl-alpha-D-muramoyl-L-alanyl-gamma-D-glutamyl-meso-2,6-diaminopimelate + ADP + phosphate + H(+)
- MurF, UDP-N-acetylmuramyl pentapeptide synthase (COG0770; EC 6.3.2.10): JDY09_RS03725 (WP_274717691.1, 449 aa)
  UDP-N-acetyl-alpha-D-muramoyl-L-alanyl-gamma-D-glutamyl-L-lysine + D-alanyl-D-alanine + ATP = UDP-N-acetyl-alpha-D-muramoyl-L-alanyl-gamma-D-glutamyl-L-lysyl-D-alanyl-D-alanine + ADP + phosphate + H(+)
- Rfe, UDP-N-acetylmuramyl pentapeptide phosphotransferase/UDP-N-acetylglucosamine-1-phosphate transferase (COG0472; EC 2.7.8.13): JDY09_RS03730 (WP_274717693.1, 322 aa)
  UDP-N-acetyl-alpha-D-muramoyl-L-alanyl-gamma-D-glutamyl-L-lysyl-D-alanyl-D-alanine + di-trans,octa-cis-undecaprenyl phosphate = Mur2Ac(oyl-L-Ala-gamma-D-Glu-L-Lys-D-Ala-D-Ala)-di-trans,octa-cis-undecaprenyl diphosphate + UMP
- MurG, UDP-N-acetylglucosamine:LPS N-acetylglucosamine transferase (COG0707; EC 2.4.1.227): JDY09_RS03745 (WP_274717697.1, 396 aa)
  Mur2Ac(oyl-L-Ala-gamma-D-Glu-L-Lys-D-Ala-D-Ala)-di-trans,octa-cis-undecaprenyl diphosphate + UDP-N-acetyl-alpha-D-glucosamine = beta-D-GlcNAc-(1->4)-Mur2Ac(oyl-L-Ala-gamma-D-Glu-L-Lys-D-Ala-D-Ala)-di-trans,octa-cis-undecaprenyl diphosphate + UDP + H(+)
- DdlA, D-alanine-D-alanine ligase (COG1181; EC 6.3.2.4): JDY09_RS00080 (WP_274716783.1, 327 aa), JDY09_RS09870 (WP_274716760.1, 319 aa)
  2 D-alanine + ATP = D-alanyl-D-alanine + ADP + phosphate + H(+)
- Alr, Alanine racemase (COG0787; EC 5.1.1.1): JDY09_RS06780 (WP_274716170.1, 425 aa)
  L-alanine = D-alanine
Not found in this genome: MurI (COG0796)
